Murein Recycling in Bartonella bovis 91 4
Subsystem of EMBL GEMs Bartonella bovis 91 4, a genome-scale metabolic model of Bartonella bovis 91 4. It holds 4 reactions and 4 genes.
The model file names no subsystems; reactions are grouped by the subsystem or pathway that their identifiers have in BiGG, VMH, KEGG or MetaCyc, so a group may be only a fragment of its pathway.

reaction | equation | compartment | EC | gene rule | PMID
MLTGY1pp: Murein lytic transglycosylase (murein4p4p) (periplasm) | Two linked disacharide tetrapeptide murein units (uncrosslinked, middle of chain) → 2 N-Acetyl-D-glucosamine(anhydrous)N-Acetylmuramyl-tetrapeptide | periplasm | - | WP_010700872.1 or WP_010700989.1 | -
AGM4PApp: N-Acetyl-D-glucosamine(anhydrous)N-Acetylmuramyl-tetrapeptide amidase (periplasm) | N-Acetyl-D-glucosamine(anhydrous)N-Acetylmuramyl-tetrapeptide + H2O → L-alanine-D-glutamate-meso-2,6-diaminoheptanedioate-D-alanine + N-Acetyl-D-glucosamine(anhydrous)N-Acetylmuramic acid | periplasm | - | WP_010700764.1 or WP_010701231.1 | -
AGM4PCPpp: N-Acetyl-D-glucosamine(anhydrous)N-Acetylmuramyl-tetrapeptide L,D-carboxypeptidase (periplasmic) | N-Acetyl-D-glucosamine(anhydrous)N-Acetylmuramyl-tetrapeptide + H2O → D-Alanine + N-Acetyl-D-glucosamine(anhydrous)N-Acetylmuramyl-tripeptide | periplasm | - | - | -
AGM3PApp: N-Acetyl-D-glucosamine(anhydrous)N-Acetylmuramyl-tripeptide amidase (periplasm) | N-Acetyl-D-glucosamine(anhydrous)N-Acetylmuramyl-tripeptide + H2O → L-alanine-D-glutamate-meso-2,6-diaminoheptanedioate + N-Acetyl-D-glucosamine(anhydrous)N-Acetylmuramic acid | periplasm | - | WP_010700764.1 or WP_010701231.1 | -

Genes: WP_010700764.1, WP_010701231.1, WP_010700872.1, WP_010700989.1